# LOC104808049 targets

Organism: Tarenaya hassleriana
Source: PlantRegMap
Method: promoter motif matches that lie in conserved elements or pass the FunTFBS conservation filter

Targets with a functional binding site (FunTFBS) (93):
LOC104817553, LOC104812445, LOC104818898, LOC104798913, LOC104813091, LOC104804593, LOC104813520, LOC104799099, LOC104812271, LOC104827674, LOC104817478, LOC104827663, LOC104803979, LOC104813964, LOC104822640, LOC104807357, LOC104823298, LOC104821863, LOC104823376, LOC104827701, LOC104807358, LOC104804644, LOC104806140, LOC104808953, LOC104802144,
LOC104811540, LOC104808811, LOC104826134, LOC104820749, LOC104810404, LOC104800590, LOC104822452, LOC104801223, LOC104807542, LOC104819880, LOC104819211, LOC104814470, LOC104814806, LOC104800258, LOC104804022, LOC104801815, LOC104826143, LOC104819310, LOC104818161, LOC104803983, LOC104803957, LOC104806728, LOC104826424, LOC104808055, LOC104807585,
LOC104821026, LOC104805258, LOC104815725, LOC104802699, LOC104819025, LOC104803343, LOC104823188, LOC104802702, LOC104822648, LOC104826994, LOC104803768, LOC104818062, LOC104799199, LOC104820748, LOC104825377, LOC104818675, LOC104821945, LOC104798740, LOC104803956, LOC104815193, LOC104811511, LOC104810559, LOC104801544, LOC104812996, LOC104818835,
LOC104799232, LOC104806287, LOC104815226, LOC104818153, LOC104819016, LOC104803496, LOC104812269, LOC104802703, LOC104806137, LOC104806112, LOC104799387, LOC104820997, LOC104803019, LOC104816286, LOC104826423, LOC104826141, LOC104808666, LOC104801225

Targets with a motif in a conserved element (240):
LOC104798411, LOC104798433, LOC104798565, LOC104798567, LOC104799090, LOC104799156, LOC104799176, LOC104799177, LOC104799180, LOC104799201, LOC104799411, LOC104799621, LOC104799743, LOC104799745, LOC104799764, LOC104799853, LOC104799870, LOC104799893, LOC104800071, LOC104800422, LOC104800430, LOC104800431, LOC104800438, LOC104800542, LOC104800736,
LOC104800817, LOC104800818, LOC104800877, LOC104800879, LOC104800910, LOC104800912, LOC104800968, LOC104800981, LOC104801019, LOC104801215, LOC104801573, LOC104801800, LOC104802023, LOC104802177, LOC104802178, LOC104802239, LOC104802244, LOC104802245, LOC104802482, LOC104802558, LOC104802906, LOC104803063, LOC104803246, LOC104803605, LOC104803639,
LOC104803856, LOC104803889, LOC104803891, LOC104803938, LOC104803961, LOC104803963, LOC104803998, LOC104804084, LOC104804169, LOC104804231, LOC104804420, LOC104804611, LOC104804692, LOC104804795, LOC104804896, LOC104805188, LOC104805189, LOC104805340, LOC104805366, LOC104805408, LOC104805489, LOC104806164, LOC104806192, LOC104806253, LOC104806378,
LOC104806467, LOC104806590, LOC104806611, LOC104806672, LOC104806967, LOC104806970, LOC104806979, LOC104807342, LOC104807378, LOC104807447, LOC104807568, LOC104807588, LOC104807869, LOC104807918, LOC104807920, LOC104808042, LOC104808089, LOC104808119, LOC104808185, LOC104808225, LOC104808380, LOC104808820, LOC104808957, LOC104809056, LOC104809065,
LOC104809398, LOC104809565, LOC104809658, LOC104809747, LOC104810067, LOC104810080, LOC104810120, LOC104810336, LOC104810532, LOC104810576, LOC104810620, LOC104810769, LOC104811090, LOC104811328, LOC104811544, LOC104811733, LOC104812149, LOC104812245, LOC104812319, LOC104812355, LOC104812416, LOC104812432, LOC104812492, LOC104812494, LOC104812495,
LOC104812581, LOC104812692, LOC104812740, LOC104812879, LOC104813308, LOC104813463, LOC104813618, LOC104813898, LOC104813951, LOC104814182, LOC104814307, LOC104814324, LOC104814441, LOC104814564, LOC104814682, LOC104814752, LOC104814937, LOC104815469, LOC104815486, LOC104815506, LOC104815852, LOC104815854, LOC104815863, LOC104815866, LOC104816006,
LOC104816029, LOC104816139, LOC104816460, LOC104816564, LOC104816759, LOC104816761, LOC104816967, LOC104817171, LOC104817449, LOC104817472, LOC104817487, LOC104817712, LOC104817805, LOC104817868, LOC104817896, LOC104817906, LOC104818066, LOC104818113, LOC104818420, LOC104818422, LOC104818483, LOC104818847, LOC104818953, LOC104818991, LOC104819058,
LOC104819180, LOC104819205, LOC104819514, LOC104819657, LOC104819741, LOC104819796, LOC104820014, LOC104820015, LOC104820053, LOC104820655, LOC104820764, LOC104820767, LOC104820985, LOC104821002, LOC104821277, LOC104821279, LOC104821287, LOC104821288, LOC104821397, LOC104821618, LOC104821920, LOC104821930, LOC104821964, LOC104821991, LOC104821994,
LOC104822223, LOC104822250, LOC104822375, LOC104822457, LOC104822541, LOC104822564, LOC104822565, LOC104822984, LOC104822986, LOC104823256, LOC104823270, LOC104823474, LOC104823704, LOC104823951, LOC104823971, LOC104824063, LOC104824064, LOC104824159, LOC104824160, LOC104824326, LOC104824334, LOC104824389, LOC104824456, LOC104824753, LOC104824759,
LOC104824760, LOC104824907, LOC104824994, LOC104825307, LOC104825308, LOC104825937, LOC104825941, LOC104825997, LOC104826319, LOC104827008, LOC104827009, LOC104827043, LOC104827471, LOC104827675, TRNAP-UGG

Product: telomere repeat-binding factor 4-like
